Target: CILP2
Organism: Homo sapiens
Evidence: text mining, prediction, high-throughput screens or automatic expansion of pathway diagrams; not curated as such by hand
Identifier: Q8IUL8
Protein name: Cartilage intermediate layer protein 2

Text-mined or predicted regulation:
1. Transcription factors without a cited paper, each regulates transcription of CILP2: CXXC4, MBD2 [ReMap, DoRothEA confidence D]; EGR1, ESR1, FOXA1, TFAP2C [PAZAR, DoRothEA confidence D]

Intercellular roles and location: ecm, secreted